KEGG_METHIONYL-TRNA_SYNTHETASE
Populus trichocarpa, PlantGSEA

methionyl-tRNA synthetase

Genes (3):
Potri.001G317500 Potri.010G207300 Potri.017G057700
